TAF4: predicted functional interactions
Reactome functional interaction network. Organism: Homo sapiens.

- TAF4 has a predicted functional interaction (classifier score) with ADNP (0.89), ATAD2 (0.90), ATF7 (0.91), BRF2 (0.90), CBFB (0.94), ELF1 (0.93), ELF4 (0.94), ELK3 (0.91), ESRRB (0.92), EWSR1 (0.91), FEV (0.91), GTF2A1L (0.90), KLF8 (0.91), MED10 (0.96), MED11 (0.96), MED13 (0.92), MED14 (0.91), MED16 (0.91), MED17 (0.91), MED18 (0.91), MED19 (0.91), MED20 (0.91), MED21 (0.97), MED22 (0.91), MED23 (0.91), MED26 (0.91), MED29 (0.91), MED30 (0.93), MED31 (0.89), MED4 (0.96), MED6 (0.91), MED9 (0.91), NCOA6 (0.90), NFIX (0.91), NFYC (0.91), NR2C2 (0.91), RUVBL1 (0.89), SMARCC1 (0.91), SMARCC2 (0.93), SP1 (0.93), SUPT3H (0.89), TAF7L (0.89), TAF8 (0.96), TBPL1 (0.89), TCEA3 (0.89), TCF12 (0.91), TERF2IP (0.89), TLE3 (0.91), TNIP1 (0.89), ZNF671 (0.89), ZNF692 (0.89).